A KEGG organism pathway
Organism: Phanerochaete carnosa (Eukaryotes > Fungi > Basidiomycetes > Agaricomycetes)
Derived from the reference map by orthology, which does not show that the pathway is active here.

## Interactions and regulation (reference wiring, genes placed by orthology)
  Sirolimus (JAN/USAN/INN) is linked to PHACADRAFT_262011 [MTOR] (relation type not given).
  PHACADRAFT_262011 [MTOR] activates PHACADRAFT_134990 [SIN3A]/PHACADRAFT_172101 [SIN3A].
  PHACADRAFT_152889 [SLN1]/PHACADRAFT_188239 [SLN1] indirectly inhibits PHACADRAFT_137157 [SSK1].
  PHACADRAFT_137157 [SSK1] indirectly activates PHACADRAFT_257528 [PBS2].
  PHACADRAFT_257528 [PBS2] activates PHACADRAFT_248180 [P38] by phosphorylation.
  PHACADRAFT_248180 [P38] indirectly activates PHACADRAFT_247015 [CSNK2A] group (PHACADRAFT_247015 [CSNK2A], PHACADRAFT_263867 [CSNK2A], PHACADRAFT_157491 [CSNK2B], PHACADRAFT_107917 [CSNK2B]).
  PHACADRAFT_153182 [FIS1] activates PHACADRAFT_198273 [DNM1L]/PHACADRAFT_130199 [DNM1L].
  PHACADRAFT_198273 [DNM1L]/PHACADRAFT_130199 [DNM1L] activates PHACADRAFT_139619 [ATG11].
  The complex of PHACADRAFT_62837 [MDM34] + PHACADRAFT_249780 [MDM10] + PHACADRAFT_255756 [MDM12] + PHACADRAFT_213526 [MMM1] activates PHACADRAFT_198273 [DNM1L]/PHACADRAFT_130199 [DNM1L].

## Genes
  PHACADRAFT_262011: hypothetical protein [K07203; EC 2.7.11.1]
  PHACADRAFT_134990: hypothetical protein [K11644]
  PHACADRAFT_172101: hypothetical protein [K11644]
  PHACADRAFT_256070: hypothetical protein [K08955; EC 3.4.24.-]
  PHACADRAFT_258440: hypothetical protein [K08294; EC 2.7.12.2]
  PHACADRAFT_152889: hypothetical protein [K11231; EC 2.7.13.3]
  PHACADRAFT_188239: hypothetical protein [K11231; EC 2.7.13.3]
  PHACADRAFT_137157: hypothetical protein [K11233]
  PHACADRAFT_257528: hypothetical protein [K11227; EC 2.7.12.2]
  PHACADRAFT_248180: hypothetical protein [K04441; EC 2.7.11.24]
  PHACADRAFT_247015: hypothetical protein [K03097; EC 2.7.11.1]
  PHACADRAFT_263867: hypothetical protein [K03097; EC 2.7.11.1]
  PHACADRAFT_157491: hypothetical protein [K03115]
  PHACADRAFT_107917: hypothetical protein [K03115]
  PHACADRAFT_153182: hypothetical protein [K17969]
  PHACADRAFT_198273: hypothetical protein [K17065; EC 3.6.5.5]
  PHACADRAFT_130199: hypothetical protein [K17065; EC 3.6.5.5]
  PHACADRAFT_139619: hypothetical protein [K08330]
  PHACADRAFT_62837: hypothetical protein [K17775]
  PHACADRAFT_249780: hypothetical protein [K17774]
  PHACADRAFT_255756: hypothetical protein [K17765]
  PHACADRAFT_213526: hypothetical protein [K17764]
  PHACADRAFT_256492: hypothetical protein [K08341]
  PHACADRAFT_172785: hypothetical protein [K08269; EC 2.7.11.1]
  PHACADRAFT_251043: hypothetical protein [K00889; EC 2.7.1.68]
  PHACADRAFT_181691: hypothetical protein [K18191]
  PHACADRAFT_205649: hypothetical protein [K02332; EC 2.7.7.7]
  PHACADRAFT_256836: hypothetical protein [K17800]
  PHACADRAFT_196477: hypothetical protein [K17800]

Name of this pathway: Mitophagy - yeast - Phanerochaete carnosa
KEGG pathway pco04139
Class: Cellular Processes > Transport and catabolism
